Glycerophospholipid metabolism in Pseudoxanthomonas suwonensis 11-1

Class: Membrane lipid metabolism. Proteins placed by automatic annotation (unreviewed entries).

Member: glycerol-3-phosphate dehydrogenase [NAD(P)(+)] (EC 1.1.1.94); glycerol-3-phosphate dehydrogenase (NAD(+)) (EC 1.1.1.8). Genes: gpsA (Psesu_0106, E6WP69)
  sn-glycerol 3-phosphate + NAD(+) = dihydroxyacetone phosphate + NADH + H(+) [RHEA:11092]
  sn-glycerol 3-phosphate + NADP(+) = dihydroxyacetone phosphate + NADPH + H(+) [RHEA:11096]
